Organism: Shewanella algae. Proteins placed by automatic annotation (unreviewed entries).

Member: 3-hydroxyisobutyrate dehydrogenase (EC 1.1.1.31). Genes: Hgd_2 (NCTC10738_04507, A0A380C866)
  3-hydroxy-2-methylpropanoate + NAD(+) = 2-methyl-3-oxopropanoate + NADH + H(+) [RHEA:17681]

Pathway: L-valine degradation (amino-acid degradation) in Shewanella algae.
